Coenzyme metabolism > iron-sulfur cluster assembly machinery > mitochondrial ISC system > transfer phase > chaperone (HSCB)
Physcomitrium patens, MapMan bin assignment (MapMan store resource 542)

Identifier: 7.11.2.2.6
Parent bin: Coenzyme metabolism > iron-sulfur cluster assembly machinery > mitochondrial ISC system > transfer phase

Genes assigned to this bin (1):
- pp3c16_9340v3.1
